MapMan bin: Cell division > mitochondrion/peroxisome binary fission > regulatory GTPase *(MIRO)
Species: Solanum tuberosum
Database: MapMan bin assignment (Mercator4 v7, UniTato)
Identifier: 12.6.4
Parent bin: Cell division > mitochondrion/peroxisome binary fission

Genes assigned to this bin (3):
- Soltu.DM.01G038540
- Soltu.DM.09G019690
- Soltu.DM.01G038480
